Selenocysteinyl-tRNA(Sec) biosynthesis in Paenibacillus dendrobii

Class: Aminoacyl-tRNA biosynthesis. Proteins placed by automatic annotation (unreviewed entries).

Sub-pathway: L-seryl-tRNA(Sec) from L-serine and tRNA(Sec)
Step 1 of 1: serine--tRNA ligase (EC 6.1.1.11). Genes: serS (GRF59_28945, A0A7X3IQ54)
  tRNA(Sec) + L-serine + ATP = L-seryl-tRNA(Sec) + AMP + diphosphate + H(+) [RHEA:42580]
  tRNA(Ser) + L-serine + ATP = L-seryl-tRNA(Ser) + AMP + diphosphate + H(+) [RHEA:12292]
